# Phenylalanine, tyrosine and tryptophan biosynthesis - Agrobacterium salinitolerans
KEGG pathway asal00400
Organism: Agrobacterium salinitolerans (Prokaryotes > Bacteria > Alphaproteobacteria > Agrobacterium)
Derived from the reference map by orthology, which does not show that the pathway is active here.
Only part of this genome's gene assignments is listed here.
Class: Metabolism > Amino acid metabolism

[Shikimate pathway, phosphoenolpyruvate + erythrose-4P => chorismate (module M00022, complete in this genome)]
1. Phosphoenolpyruvate + D-Erythrose 4-phosphate => 2-Dehydro-3-deoxy-D-arabino-heptonate 7-phosphate. Phosphoenolpyruvate + D-Erythrose 4-phosphate + H2O <=> 2-Dehydro-3-deoxy-D-arabino-heptonate 7-phosphate + Orthophosphate (R01826, EC 2.5.1.54). Catalysed by 3-deoxy-7-phosphoheptulonate synthase: CFBP5507_06720.
2. 2-Dehydro-3-deoxy-D-arabino-heptonate 7-phosphate => 3-Dehydroquinate. 2-Dehydro-3-deoxy-D-arabino-heptonate 7-phosphate <=> 3-Dehydroquinate + Orthophosphate (R03083, EC 4.2.3.4). Catalysed by 3-dehydroquinate synthase: aroB (CFBP5507_20875).
3. 3-Dehydroquinate <=> 3-Dehydroshikimate. 3-Dehydroquinate <=> 3-Dehydroshikimate + H2O (R03084, EC 4.2.1.10). Catalysed by 3-dehydroquinate dehydratase II: aroQ (CFBP5507_05070).
4. 3-Dehydroshikimate <=> Shikimate. Reaction R02413.
5. Shikimate => Shikimate 3-phosphate. Reaction R02412.
6. Shikimate 3-phosphate <=> 5-O-(1-Carboxyvinyl)-3-phosphoshikimate. Reaction R03460.
7. 5-O-(1-Carboxyvinyl)-3-phosphoshikimate => Chorismate. 5-O-(1-Carboxyvinyl)-3-phosphoshikimate <=> Chorismate + Orthophosphate (R01714, EC 4.2.3.5). Catalysed by chorismate synthase: aroC (CFBP5507_01950).

[Tryptophan biosynthesis, chorismate => tryptophan (module M00023, complete in this genome)]
1. Chorismate => Anthranilate. Reaction R00985 or R00986.
2. Anthranilate <=> N-(5-Phospho-D-ribosyl)anthranilate. N-(5-Phospho-D-ribosyl)anthranilate + Diphosphate <=> Anthranilate + 5-Phospho-alpha-D-ribose 1-diphosphate (R01073, EC 2.4.2.18). Catalysed by anthranilate phosphoribosyltransferase: trpD (CFBP5507_07065).
3. N-(5-Phospho-D-ribosyl)anthranilate <=> 1-(2-Carboxyphenylamino)-1-deoxy-D-ribulose 5-phosphate. Reaction R03509.
4. 1-(2-Carboxyphenylamino)-1-deoxy-D-ribulose 5-phosphate <=> Indoleglycerol phosphate. 1-(2-Carboxyphenylamino)-1-deoxy-D-ribulose 5-phosphate <=> Indoleglycerol phosphate + CO2 + H2O (R03508, EC 4.1.1.48). Catalysed by indole-3-glycerol phosphate synthase: trpC (CFBP5507_07070).
5. Indoleglycerol phosphate <=> L-Tryptophan. L-Serine + Indoleglycerol phosphate <=> L-Tryptophan + D-Glyceraldehyde 3-phosphate + H2O (R02722, EC 4.2.1.20). Catalysed by tryptophan synthase alpha chain: trpA (CFBP5507_13065); tryptophan synthase beta chain: trpB (CFBP5507_13060).

[Further reactions]
* Phenylpyruvate <=> L-Phenylalanine. L-Phenylalanine + 2-Oxoglutarate <=> Phenylpyruvate + L-Glutamate (R00694, EC 2.6.1.1). Catalysed by aspartate aminotransferase: CFBP5507_09725.
* 3-(4-Hydroxyphenyl)pyruvate <=> L-Tyrosine. L-Tyrosine + 2-Oxoglutarate <=> 3-(4-Hydroxyphenyl)pyruvate + L-Glutamate (R00734, EC 2.6.1.1). Catalysed by aspartate aminotransferase: CFBP5507_09725.
* Indoleglycerol phosphate <=> Indole. Indoleglycerol phosphate <=> Indole + D-Glyceraldehyde 3-phosphate (R02340, EC 4.2.1.20). Catalysed by tryptophan synthase alpha chain: trpA; tryptophan synthase beta chain: trpB.
* Indole => L-Tryptophan. L-Serine + Indole <=> L-Tryptophan + H2O (R00674, EC 4.2.1.20). Catalysed by tryptophan synthase alpha chain: trpA; tryptophan synthase beta chain: trpB.

[Modules complete in this genome]
* Shikimate pathway, phosphoenolpyruvate + erythrose-4P => chorismate (M00022)
* Tryptophan biosynthesis, chorismate => tryptophan (M00023)
